XMP biosynthesis via de novo pathway in Xanthobacter versatilis

Class: Purine metabolism. Proteins placed by automatic annotation (unreviewed entries).

Sub-pathway: XMP from IMP
Step 1 of 1: IMP dehydrogenase (EC 1.1.1.205). Genes: guaB (Xaut_3123, A7IK10)
  IMP + NAD(+) + H2O = XMP + NADH + H(+) [RHEA:11708]
